Organism: Salegentibacter mishustinae. Proteins placed by automatic annotation (unreviewed entries).

Member: 6-carboxytetrahydropterin synthase (EC 4.1.2.50). Genes: APR42_14275 (A0A0Q9ZA84), APR42_06170 (A0A0Q9ZDU8)
  7,8-dihydroneopterin 3'-triphosphate + H2O = 6-carboxy-5,6,7,8-tetrahydropterin + triphosphate + acetaldehyde + 2 H(+) [RHEA:27966]
Member: 7-carboxy-7-deazaguanine synthase (EC 4.3.99.3). Genes: queE (APR42_06905, A0A0Q9Z6C7)
  6-carboxy-5,6,7,8-tetrahydropterin + H(+) = 7-carboxy-7-carbaguanine + NH4(+) [RHEA:27974]

Pathway: 7-cyano-7-deazaguanine biosynthesis (purine metabolism) in Salegentibacter mishustinae.
